A KEGG organism pathway
Organism: Candidatus Syntrophocurvum alkaliphilum (Prokaryotes > Bacteria > Clostridia > Syntrophocurvum)
Genes are placed on KEGG's reference pathway by orthology. The organism may not use every step.

## Genes
SYNTR_0295: Ku domain protein [K10979]
SYNTR_0293: ATP-dependent DNA ligase [K01971; EC 6.5.1.1]
SYNTR_0294: ATP-dependent DNA ligase [K01971; EC 6.5.1.1]

Name of this pathway: Non-homologous end-joining - Candidatus Syntrophocurvum alkaliphilum
KEGG pathway salq03450
Class: Genetic Information Processing > Replication and repair

Nonhomologous end joining (NHEJ) eliminates DNA double-strand breaks (DSBs) by direct ligation. NHEJ involves binding of the KU heterodimer to double-stranded DNA ends, recruitment of DNA-PKcs (MRX complex in yeast), processing of ends, and recruitment of the DNA ligase IV (LIG4)-XRCC4 complex, which brings about ligation. A recent study shows that bacteria accomplish NHEJ using just two proteins (Ku and DNA ligase), whereas eukaryotes require many factors. NHEJ repairs DSBs at all stages of the cell cycle, bringing about the ligation of two DNA DSBs without the need for sequence homology, and so is error-prone.
